Organism: Ruegeria conchae. Proteins placed by automatic annotation (unreviewed entries).

Sub-pathway: CO(2) and NH(3) from urea (urease route)
Step 1 of 1: urease (EC 3.5.1.5). Genes: ureC (CLV75_1666, A0A497ZH10), ureB (CLV75_1667, A0A497ZH99), ureA (CLV75_1669, A0A497ZLS6)
  urea + 2 H2O + H(+) = hydrogencarbonate + 2 NH4(+) [RHEA:20557]

Pathway: urea degradation (nitrogen metabolism) in Ruegeria conchae.
